# Cellular respiration > oxidative phosphorylation > NADH dehydrogenase complex > module N (electron input) > component NQO2

Organism: Avicennia marina
Source: MapMan bin assignment (PLAZA 5.0)

Genes assigned to this bin (1):
- MSTRG.18283

Identifier: 2.4.1.1.2
Parent bin: Cellular respiration > oxidative phosphorylation > NADH dehydrogenase complex > module N (electron input)
